Propanoate metabolism in Clostridium asparagiforme DSM 15981
Subsystem of AGORA2 Clostridium asparagiforme DSM 15981, a genome-scale metabolic model of Clostridium asparagiforme DSM 15981, version 2.01. It holds 3 reactions and 10 genes.

1. methylisocitrate lyase (MCITL2), EC 4.1.3.30
   (2S,3R)-3-hydroxybutane-1,2,3-tricarboxylate <=> Pyruvate + Succinate  (cytosol)
   Genes: 518636.5.peg.57

2. 2-Oxobutanoate formate lyase (OBTFL), EC 2.3.1.54
   2-Oxobutanoate + CoA => Formate + Propanoyl-CoA  (cytosol)
   Genes: (518636.5.peg.2048 and 518636.5.peg.2503) or (518636.5.peg.3238 and 518636.5.peg.3239) or (518636.5.peg.54 and 518636.5.peg.55) or 518636.5.peg.597

3. Propionate kinase (PPAKr), EC 2.7.2.1
   ADP + Propanoyl phosphate <=> ATP + Propionate  (cytosol)
   Genes: 518636.5.peg.2747 or 518636.5.peg.4892